A KEGG organism pathway
Organism: Onychostruthus taczanowskii (white-rumped snowfinch) (Eukaryotes > Animals > Birds > Passeriformes)
Genes are placed on KEGG's reference pathway by orthology. The organism may not use every step.

Reactions
- (Glc)3 (GlcNAc)2 (Man)9 (PP-Dol)1 + Protein asparagine => Dolichyl diphosphate + (Glc)3 (GlcNAc)2 (Man)9 (Asn)1. Protein asparagine + G00008 <=> Dolichyl diphosphate + G00009 (R05976, EC 2.4.99.18). Catalysed by dolichyl-diphosphooligosaccharide---protein glycosyltransferase subunit 4: 121338770, OST4 (121338771); dolichyl-diphosphooligosaccharide---protein glycosyltransferase: STT3B (121337599), STT3A (121340820); dolichyl-diphosphooligosaccharide---protein glycosyltransferase subunit 1 (ribophorin I): RPN1 (121347309); dolichyl-diphosphooligosaccharide---protein glycosyltransferase subunit 2 (ribophorin II): RPN2 (121343816); dolichyl-diphosphooligosaccharide---protein glycosyltransferase subunit DAD1/OST2: DAD1 (121347643); dolichyl-diphosphooligosaccharide---protein glycosyltransferase subunit DDOST/WBP1: DDOST (121343912); dolichyl-diphosphooligosaccharide---protein glycosyltransferase subunit MAGT1/TUSC3: TUSC3 (121335060), MAGT1 (121346517); oligosaccharyltransferase complex subunit OSTC: OSTC (121331414); transmembrane protein 258: TMEM258 (121340130); dolichyl-diphosphooligosaccharide--protein glycosyltransferase subunit KCP2: 121332136, KRTCAP2 (121332137).
- (GlcNAc)2 (Man)9 (Asn)1 => (GlcNAc)2 (Man)8 (Asn)1. H2O + G00011 <=> D-Mannose + G10694 (R06722, EC 3.2.1.209). Catalysed by endoplasmic reticulum Man9GlcNAc2 1,2-alpha-mannosidase: MAN1B1 (121336947).
- (GlcNAc)2 (Man)8 (Asn)1 => (GlcNAc)2 (Man)5 (Asn)1. G10694 + 3 H2O <=> G00012 + 3 D-Mannose (R12479, EC 3.2.1.113). Catalysed by mannosyl-oligosaccharide alpha-1,2-mannosidase: MAN1A2 (121339238), MAN1C1 (121342744), MAN1A1 (121346282).
- (GlcNAc)2 (Man)5 (Asn)1 => (GlcNAc)3 (Man)5 (Asn)1. UDP-N-acetyl-D-glucosamine + G00012 <=> UDP + G00013 (R05983, EC 2.4.1.101). Catalysed by alpha-1,3-mannosyl-glycoprotein beta-1,2-N-acetylglucosaminyltransferase: MGAT1 (121341063).
- (GlcNAc)3 (Man)5 (Asn)1 => (GlcNAc)3 (Man)3 (Asn)1. G00013 + 2 H2O <=> G00014 + 2 alpha-D-Mannose (R05984, EC 3.2.1.114). Catalysed by alpha-mannosidase II: MAN2A1 (121331463), MAN2A2 (121343669).
- (GlcNAc)3 (Man)3 (Asn)1 => (GlcNAc)4 (Man)3 (Asn)1. UDP-N-acetyl-D-glucosamine + G00014 <=> UDP + G00015 (R05985, EC 2.4.1.143). Catalysed by alpha-1,6-mannosyl-glycoprotein beta-1,2-N-acetylglucosaminyltransferase: MGAT2 (121338717).
- (GlcNAc)4 (Man)3 (Asn)1 => Core fucose. GDP-L-fucose + G00015 <=> GDP + Core fucose (R05988, EC 2.4.1.68). Catalysed by glycoprotein 6-alpha-L-fucosyltransferase: FUT8 (121333029).
- Core fucose => (Gal)2 (GlcNAc)4 (LFuc)1 (Man)3 (Asn)1. 2 UDP-D-galactose + Core fucose <=> 2 UDP + G00017 (R05989, EC 2.4.1.38). Catalysed by beta-1,4-galactosyltransferase 1: B4GALT1 (121332678); beta-1,4-galactosyltransferase 2: B4GALT2 (121345189); beta-1,4-galactosyltransferase 3: B4GALT3 (121335652), 121339349.
- (GlcNAc)3 (Man)3 (Asn)1 => (GlcNAc)3 (LFuc)1 (Man)3 (Asn)1. GDP-L-fucose + G00014 <=> GDP + G10770 (R09319, EC 2.4.1.68). Catalysed by glycoprotein 6-alpha-L-fucosyltransferase: FUT8.
- (Gal)1 (GlcNAc)3 (LFuc)1 (Man)3 (Asn)1 => (Gal)1 (GlcNAc)2 (LFuc)1 (Man)3 (Asn)1. G13057 + H2O <=> N-Acetyl-D-glucosamine + G13058 (R09323, EC 3.2.1.52). Catalysed by hexosaminidase: 121334562, HEXD (121348121).
- UDP-N-acetyl-D-glucosamine + N-Acetyl-D-glucosaminyldiphosphodolichol <=> UDP + N,N'-Chitobiosyldiphosphodolichol (R05970, EC 2.4.1.141). Catalysed by beta-1,4-N-acetylglucosaminyltransferase: 121346482; beta-1,4-N-acetylglucosaminyltransferase: ALG14 (121345195).
- GDP-D-mannose + N,N'-Chitobiosyldiphosphodolichol <=> GDP + G00003 (R05972, EC 2.4.1.142). Catalysed by beta-1,4-mannosyltransferase: ALG1 (121337187).
- GDP-D-mannose + G00003 <=> GDP + G00004 (R05973, EC 2.4.1.132). Catalysed by alpha-1,3/alpha-1,6-mannosyltransferase: ALG2 (121337769).
- UDP-N-acetyl-D-glucosamine + G00015 <=> UDP + G00020 (R05987, EC 2.4.1.145). Catalysed by alpha-1,3-mannosylglycoprotein beta-1,4-N-acetylglucosaminyltransferase A/B: MGAT4B (121332391), MGAT4D (121339905), MGAT4A (121343209).
- G00005 + GDP-D-mannose <=> G10526 + GDP (R06127, EC 2.4.1.131). Catalysed by alpha-1,2-mannosyltransferase: ALG11 (121337343).
- G10526 + GDP-D-mannose <=> G00006 + GDP (R06128, EC 2.4.1.131). Catalysed by alpha-1,2-mannosyltransferase: ALG11.
- GDP-D-mannose + G00004 <=> GDP + G00005 (R06238, EC 2.4.1.257). Catalysed by alpha-1,3/alpha-1,6-mannosyltransferase: ALG2.
- Dolichyl phosphate D-mannose + G00006 <=> Dolichyl phosphate + G10595 (R06258, EC 2.4.1.258). Catalysed by alpha-1,3-mannosyltransferase: ALG3 (121336577).
- Dolichyl phosphate D-mannose + G10596 <=> Dolichyl phosphate + G10597 (R06260, EC 2.4.1.260). Catalysed by alpha-1,6-mannosyltransferase: ALG12 (121336391).
- Dolichyl phosphate D-mannose + G10597 <=> Dolichyl phosphate + G00007 (R06261, EC 2.4.1.261). Catalysed by alpha-1,2-mannosyltransferase: ALG9 (121340893).

Interactions and regulation (reference wiring, genes placed by orthology)
- MAN1B1 is linked to MAN1A2/MAN1C1/MAN1A1 (relation type not given).
- MAN1A2/MAN1C1/MAN1A1 is linked to MGAT1 (relation type not given).
- MGAT1 is linked to MAN2A1/MAN2A2 (relation type not given).
- MAN2A1/MAN2A2 is linked to MGAT2 (relation type not given).

Other genes on the map
- ST3GAL3 (121345035): CMP-N-acetylneuraminate-beta-1,4-galactoside alpha-2,3-sialyltransferase isoform X1 [K00781; EC 2.4.3.6]
- B4GALNT3 (121332794): beta-1,4-N-acetylgalactosaminyltransferase 3 isoform X1 [K09656; EC 2.4.1.244]
- B4GALNT4 (121334773): N-acetyl-beta-glucosaminyl-glycoprotein 4-beta-N-acetylgalactosaminyltransferase 1 [K09657; EC 2.4.1.244]
- CHST8 (121331645): carbohydrate 4-sulfotransferase 8 [K09672; EC 2.8.2.-]
- CHST9 (121333256): carbohydrate 4-sulfotransferase 9 [K09673; EC 2.8.2.-]
- HEXA (121343620): beta-hexosaminidase subunit alpha [K12373; EC 3.2.1.52]
- HEXB (121347920): beta-hexosaminidase subunit beta [K12373; EC 3.2.1.52]
- MGAT4C (121338661): alpha-1,3-mannosyl-glycoprotein 4-beta-N-acetylglucosaminyltransferase C [K13748; EC 2.4.1.201, 2.4.1.145]
- 121345499: alpha-1,6-mannosyl-glycoprotein 4-beta-N-acetylglucosaminyltransferase-like isoform X1 [K13748; EC 2.4.1.201, 2.4.1.145]

This pathway is Various types of N-glycan biosynthesis - Onychostruthus taczanowskii (white-rumped snowfinch).
KEGG pathway otc00513
Class: Metabolism > Glycan biosynthesis and metabolism

Modules complete in this genome
- N-glycosylation by oligosaccharyltransferase (M00072)
